Organism: Phyllostachys edulis
Source: MapMan bin assignment (PLAZA 5.0)

Genes assigned to this bin (5):
PH02Gene17485, PH02Gene03390, PH02Gene21564, PH02Gene02129, PH02Gene18929

MapMan bin: Chromatin organisation > post-translational histone modification > histone lysine methylation > class-I histone methyltransferase activities > PRC2 histone methylation complex > associated protein factors > chromatin-silencing modulator (ALP2)
Identifier: 12.3.3.2.1.2.5
Parent bin: Chromatin organisation > post-translational histone modification > histone lysine methylation > class-I histone methyltransferase activities > PRC2 histone methylation complex > associated protein factors
